Organism: Lentibacillus amyloliquefaciens. Proteins placed by automatic annotation (unreviewed entries).

Sub-pathway: D-glyceraldehyde 3-phosphate and acetaldehyde from 2-deoxy-alpha-D-ribose 1-phosphate
Step 2 of 2: deoxyribose-phosphate aldolase (EC 4.1.2.4). Genes: deoC (AOX59_16205, A0A0U3WA63), deoC (AOX59_05615, A0A0U4FCC0)
  2-deoxy-D-ribose 5-phosphate = D-glyceraldehyde 3-phosphate + acetaldehyde [RHEA:12821]

Pathway: 2-deoxy-D-ribose 1-phosphate degradation (carbohydrate degradation) in Lentibacillus amyloliquefaciens.
